Protein translocation > chloroplast > outer envelope TOC translocation system > receptor GTPase (Toc33/Toc34)
Solanum lycopersicum, MapMan bin assignment (PLAZA 5.0)

Identifier: 23.1.2.3
Parent bin: Protein translocation > chloroplast > outer envelope TOC translocation system

Genes assigned to this bin (2):
- LOC101248855 (translocase of chloroplast 34)
- LOC101267995 (translocase of chloroplast 34, chloroplastic)
